One subsystem of AGORA2 Campylobacter jejuni NCTC11351, a genome-scale metabolic model of Campylobacter jejuni NCTC11351, version 2.01: 3 reactions and 3 genes.

reaction | equation | compartment | EC | gene rule | PMID
Superoxide Dismutase | 2 H+ + 2 superoxide => Hydrogen peroxide + O2 | cytosol | 1.15.1.1 | Campylobacter_jejuni_NCTC11351__.RAST.CDS.175 | -
hydrogen peroxide reductase (thioredoxin) | Hydrogen peroxide + Reduced thioredoxin => 2 H2O + Oxidized thioredoxin | cytosol | 1.11.1.7 | Campylobacter_jejuni_NCTC11351__.RAST.CDS.154 | -
Hydrogen-Peroxide:Hydrogen-Peroxide Oxidoreductase Ec:1.11.1.6 | 2 Hydrogen peroxide => 2 H2O + O2 | cytosol | 1.11.1.6 | Campylobacter_jejuni_NCTC11351__.RAST.CDS.1497 | -

Genes: Campylobacter_jejuni_NCTC11351__.RAST.CDS.175, Campylobacter_jejuni_NCTC11351__.RAST.CDS.154, Campylobacter_jejuni_NCTC11351__.RAST.CDS.1497

Subsystem: ROS detoxification